Pathway: Biotin metabolism - Leuconostoc citreum
KEGG pathway lci00780
Organism: Leuconostoc citreum (Prokaryotes > Bacteria > Bacilli > Leuconostoc)
Genes are placed on KEGG's reference pathway by orthology. The organism may not use every step.
Class: Metabolism > Metabolism of cofactors and vitamins

[Pimeloyl-ACP biosynthesis, BioC-BioH pathway, malonyl-ACP => pimeloyl-ACP (module M00572, partly present)]
Step 1: Malonyl-[acyl-carrier protein] => Malonyl-[acp] methyl ester. Reaction R09543. No gene is listed for this step.
Step 2: Malonyl-[acp] methyl ester => 3-Ketoglutaryl-[acp] methyl ester. Malonyl-[acp] methyl ester + Malonyl-[acyl-carrier protein] <=> 3-Ketoglutaryl-[acp] methyl ester + CO2 + Acyl-carrier protein (R10115, EC 2.3.1.179). Catalysed by 3-oxoacyl-[acyl-carrier-protein] synthase II: fabF (LCK_00306).
Step 3: 3-Ketoglutaryl-[acp] methyl ester => 3-Hydroxyglutaryl-[acp] methyl ester. 3-Ketoglutaryl-[acp] methyl ester + NADPH + H+ <=> 3-Hydroxyglutaryl-[acp] methyl ester + NADP+ (R10116, EC 1.1.1.100). Catalysed by 3-oxoacyl-[acyl-carrier protein] reductase: LCK_00305, LCK_00746, LCK_01398.
Step 4: 3-Hydroxyglutaryl-[acp] methyl ester => Enoylglutaryl-[acp] methyl ester. 3-Hydroxyglutaryl-[acp] methyl ester <=> Enoylglutaryl-[acp] methyl ester + H2O (R10117, EC 4.2.1.59). Catalysed by 3-hydroxyacyl-[acyl-carrier-protein] dehydratase: fabZ1 (LCK_00299), fabZ2 (LCK_00308).
Step 5: Enoylglutaryl-[acp] methyl ester => Glutaryl-[acp] methyl ester. Enoylglutaryl-[acp] methyl ester + NADPH + H+ <=> Glutaryl-[acp] methyl ester + NADP+ (R10118, EC 1.3.1.10). Catalysed by enoyl-[acyl-carrier protein] reductase I: fabI (LCK_00827).
Step 6: Glutaryl-[acp] methyl ester => 3-Ketopimeloyl-[acp] methyl ester. Glutaryl-[acp] methyl ester + Malonyl-[acyl-carrier protein] <=> 3-Ketopimeloyl-[acp] methyl ester + CO2 + Acyl-carrier protein (R10119, EC 2.3.1.179). Catalysed by 3-oxoacyl-[acyl-carrier-protein] synthase II: fabF.
Step 7: 3-Ketopimeloyl-[acp] methyl ester => 3-Hydroxypimeloyl-[acp] methyl ester. 3-Ketopimeloyl-[acp] methyl ester + NADPH + H+ <=> 3-Hydroxypimeloyl-[acp] methyl ester + NADP+ (R10120, EC 1.1.1.100). Catalysed by 3-oxoacyl-[acyl-carrier protein] reductase: LCK_00305, LCK_00746, LCK_01398.
Step 8: 3-Hydroxypimeloyl-[acp] methyl ester => Enoylpimeloyl-[acp] methyl ester. 3-Hydroxypimeloyl-[acp] methyl ester <=> Enoylpimeloyl-[acp] methyl ester + H2O (R10121, EC 4.2.1.59). Catalysed by 3-hydroxyacyl-[acyl-carrier-protein] dehydratase: fabZ1, fabZ2.
Step 9: Enoylpimeloyl-[acp] methyl ester => Pimeloyl-[acyl-carrier protein] methyl ester. Enoylpimeloyl-[acp] methyl ester + NADPH + H+ <=> Pimeloyl-[acyl-carrier protein] methyl ester + NADP+ (R10122, EC 1.3.1.10). Catalysed by enoyl-[acyl-carrier protein] reductase I: fabI.
Step 10: Pimeloyl-[acyl-carrier protein] methyl ester => Pimeloyl-[acyl-carrier protein]. Reaction R09725. No gene is listed for this step.

[Further reactions]
Biotin => Biotinyl-5'-AMP. ATP + Biotin <=> Diphosphate + Biotinyl-5'-AMP (R01074, EC 6.3.4.15). Catalysed by BirA family transcriptional regulator, biotin operon repressor / biotin---[acetyl-CoA-carboxylase] ligase: birA (LCK_00296).
Biotinyl-5'-AMP => Holo-[carboxylase]. Biotinyl-5'-AMP + Apo-[carboxylase] <=> AMP + Holo-[carboxylase] (R05145, EC 6.3.4.15). Catalysed by BirA family transcriptional regulator, biotin operon repressor / biotin---[acetyl-CoA-carboxylase] ligase: birA.
